A KEGG organism pathway
Organism: Lysinibacter sp. HNR (Prokaryotes > Bacteria > Actinomycetota > Lysinibacter)
Genes are placed on KEGG's reference pathway by orthology. The organism may not use every step.
Only part of this genome's gene assignments is listed here.

## Reaction sequence 1 (genes listed for only part of it)
1) Chorismate <=> Isochorismate (R01717, EC 5.4.4.2). Catalysed by menaquinone-specific isochorismate synthase: FrondiHNR_11940.
2) Isochorismate => 2-Succinyl-5-enolpyruvyl-6-hydroxy-3-cyclohexene-1-carboxylate. Isochorismate + 2-Oxoglutarate <=> 2-Succinyl-5-enolpyruvyl-6-hydroxy-3-cyclohexene-1-carboxylate + CO2 (R08165, EC 2.2.1.9). Catalysed by 2-succinyl-5-enolpyruvyl-6-hydroxy-3-cyclohexene-1-carboxylate synthase: menD (FrondiHNR_02510).
3) 2-Succinyl-5-enolpyruvyl-6-hydroxy-3-cyclohexene-1-carboxylate => (1R,6R)-6-Hydroxy-2-succinylcyclohexa-2,4-diene-1-carboxylate. Reaction R08166.
4) (1R,6R)-6-Hydroxy-2-succinylcyclohexa-2,4-diene-1-carboxylate => 2-Succinylbenzoate. 2-Succinylbenzoate + H2O <=> (1R,6R)-6-Hydroxy-2-succinylcyclohexa-2,4-diene-1-carboxylate (R04031, EC 4.2.1.113). Catalysed by o-succinylbenzoate synthase: FrondiHNR_02470.
5) 2-Succinylbenzoate => 2-Succinylbenzoyl-CoA. ATP + 2-Succinylbenzoate + CoA <=> AMP + Diphosphate + 2-Succinylbenzoyl-CoA (R04030, EC 6.2.1.26). Catalysed by o-succinylbenzoate---CoA ligase: FrondiHNR_02490.
6) 2-Succinylbenzoyl-CoA <=> 1,4-Dihydroxy-2-naphthoyl-CoA. 2-Succinylbenzoyl-CoA <=> 1,4-Dihydroxy-2-naphthoyl-CoA + H2O (R07263, EC 4.1.3.36). Catalysed by naphthoate synthase: FrondiHNR_02475.
7) 1,4-Dihydroxy-2-naphthoyl-CoA => 1,4-Dihydroxy-2-naphthoate. Reaction R07262.
8) 1,4-Dihydroxy-2-naphthoate + all-trans-Polyprenyl diphosphate => Demethylmenaquinol. all-trans-Polyprenyl diphosphate + 1,4-Dihydroxy-2-naphthoate <=> Demethylmenaquinol + Diphosphate + CO2 (R10757, EC 2.5.1.74). Catalysed by 1,4-dihydroxy-2-naphthoate polyprenyltransferase: FrondiHNR_02495.
9) Demethylmenaquinol => Menaquinol. Demethylmenaquinol + S-Adenosyl-L-methionine <=> Menaquinol + S-Adenosyl-L-homocysteine (R09736, EC 2.1.1.163). Catalysed by demethylmenaquinone methyltransferase / 2-methoxy-6-polyprenyl-1,4-benzoquinol methylase: FrondiHNR_11935.

## Further reactions
- 2-Methoxy-6-all-trans-polyprenyl-1,4-benzoquinol => 5-Methoxy-2-methyl-3-(all-trans-polyprenyl)benzene-1,4-diol. S-Adenosyl-L-methionine + 2-Methoxy-6-all-trans-polyprenyl-1,4-benzoquinol <=> S-Adenosyl-L-homocysteine + 5-Methoxy-2-methyl-3-(all-trans-polyprenyl)benzene-1,4-diol (R09737, EC 2.1.1.201). Catalysed by demethylmenaquinone methyltransferase / 2-methoxy-6-polyprenyl-1,4-benzoquinol methylase: FrondiHNR_11935.
- Phylloquinone => Phylloquinol. Phylloquinone + NADH + H+ <=> Phylloquinol + NAD+ (R03816, EC 1.6.5.2). Catalysed by NAD(P)H dehydrogenase (quinone): FrondiHNR_09340.
- Menaquinone => Menaquinol. Menaquinone + H+ + NADH <=> Menaquinol + NAD+ (R02964, EC 1.6.5.2). Catalysed by NAD(P)H dehydrogenase (quinone): FrondiHNR_09340.
- 2-Polyprenyl-6-methoxy-1,4-benzoquinone + S-Adenosyl-L-methionine <=> 2-Polyprenyl-3-methyl-6-methoxy-1,4-benzoquinone + S-Adenosyl-L-homocysteine (R08774). Catalysed by demethylmenaquinone methyltransferase / 2-methoxy-6-polyprenyl-1,4-benzoquinol methylase: FrondiHNR_11935.

This pathway is Ubiquinone and other terpenoid-quinone biosynthesis - Lysinibacter sp. HNR.
KEGG pathway lyh00130
Class: Metabolism > Metabolism of cofactors and vitamins
